# D-Amino acid metabolism - Trichlorobacter lovleyi
KEGG pathway glo00470
Organism: Trichlorobacter lovleyi (Prokaryotes > Bacteria > Thermodesulfobacteriota > Trichlorobacter)
Genes are placed on KEGG's reference pathway by orthology. The organism may not use every step.
Class: Metabolism > Metabolism of other amino acids

Reactions:
  L-Alanine <=> D-Alanine (R00401, EC 5.1.1.1). Catalysed by alanine racemase: Glov_2762.
  D-Alanine => D-Alanyl-D-alanine. ATP + 2 D-Alanine <=> ADP + Orthophosphate + D-Alanyl-D-alanine (R01150, EC 6.3.2.4). Catalysed by D-alanine-D-alanine ligase: Glov_0667.
  D-Glutamine => D-Glutamate. D-Glutamine + H2O <=> D-Glutamate + Ammonia (R01579, EC 3.5.1.2). Catalysed by phosphoribosylformylglycinamidine synthase subunit PurQ / glutaminase: Glov_2701.
  D-Glutamate => UDP-N-acetylmuramoyl-L-alanyl-D-glutamate. ATP + UDP-N-acetylmuramoyl-L-alanine + D-Glutamate <=> ADP + Orthophosphate + UDP-N-acetylmuramoyl-L-alanyl-D-glutamate (R02783, EC 6.3.2.9). Catalysed by UDP-N-acetylmuramoylalanine--D-glutamate ligase: Glov_0672.
  L-Glutamate <=> D-Glutamate (R00260, EC 5.1.1.3). Catalysed by glutamate racemase: Glov_2832.
  LL-2,6-Diaminoheptanedioate <=> meso-2,6-Diaminoheptanedioate (R02735, EC 5.1.1.7). Catalysed by diaminopimelate epimerase: Glov_3323.
  meso-2,6-Diaminoheptanedioate => L-Lysine. meso-2,6-Diaminoheptanedioate <=> L-Lysine + CO2 (R00451, EC 4.1.1.20). Catalysed by diaminopimelate decarboxylase: Glov_3033.
